Nucleotide salvage pathway in Turicibacter sanguinis ERR1022323
Subsystem of AGORA2 Turicibacter sanguinis ERR1022323, a genome-scale metabolic model of Turicibacter sanguinis ERR1022323, version 2.01. It holds 4 reactions and 6 genes.

- Adenine + 5-Phospho-alpha-D-ribose 1-diphosphate → AMP + Diphosphate in the cytosol. Adenine Phosphoribosyltransferase (EC 2.4.2.7, 2.4.2.8), encoded by ERR1022323.contigs.RAST.CDS.1410 or ERR1022323.contigs.RAST.CDS.3630. Rhea 16612; KEGG R00190; MetaNetX MNXR95482.
- Guanine + 5-Phospho-alpha-D-ribose 1-diphosphate → GMP + Diphosphate in the cytosol. Guanine Phosphoribosyltransferase (EC 2.4.2.22, 2.4.2.7, 2.4.2.8), encoded by ERR1022323.contigs.RAST.CDS.6391 or ERR1022323.contigs.RAST.CDS.1736. Rhea 25427; KEGG R01229; MetaNetX MNXR100409.
- Hypoxanthine + 5-Phospho-alpha-D-ribose 1-diphosphate → IMP + Diphosphate in the cytosol. Hypoxanthine Phosphoribosyltransferase (Hypoxanthine) (EC 2.4.2.8), encoded by ERR1022323.contigs.RAST.CDS.1736 or ERR1022323.contigs.RAST.CDS.6391. Rhea 17976; KEGG R01132; MetaNetX MNXR100752.
- 5-Phospho-alpha-D-ribose 1-diphosphate + uracil → Diphosphate + UMP in the cytosol. uracil phosphoribosyltransferase (EC 2.4.2.9), encoded by ERR1022323.contigs.RAST.CDS.4811 and (ERR1022323.contigs.RAST.CDS.4003 or ERR1022323.contigs.RAST.CDS.4811). KEGG R00966; MetaNetX MNXR105142.

Genes: ERR1022323.contigs.RAST.CDS.1410, ERR1022323.contigs.RAST.CDS.3630, ERR1022323.contigs.RAST.CDS.6391, ERR1022323.contigs.RAST.CDS.1736, ERR1022323.contigs.RAST.CDS.4811, ERR1022323.contigs.RAST.CDS.4003